Protein glycosylation in Thamnocephalis sphaerospora

Class: Protein modification. Proteins placed by automatic annotation (unreviewed entries).

Member: UDP-N-acetylglucosamine--dolichyl-phosphate N-acetylglucosaminephosphotransferase (EC 2.7.8.15). Genes: THASP1DRAFT_6509 (A0A4P9XSD4)
  a di-trans,poly-cis-dolichyl phosphate + UDP-N-acetyl-alpha-D-glucosamine = an N-acetyl-alpha-D-glucosaminyl-diphospho-di-trans,poly-cis-dolichol + UMP [RHEA:13289]
Member: dolichyldiphosphatase (EC 3.6.1.43). Genes: THASP1DRAFT_3669 (A0A4P9XMB2)
  a di-trans,poly-cis-dolichyl diphosphate + H2O = a di-trans,poly-cis-dolichyl phosphate + phosphate + H(+) [RHEA:14385]
Member: dolichyl-phosphate-mannose--protein mannosyltransferase (EC 2.4.1.109). Genes: THASP1DRAFT_28351 (A0A4P9XUG4), THASP1DRAFT_11935 (A0A4V1IXI4)
  a di-trans,poly-cis-dolichyl beta-D-mannosyl phosphate + L-seryl-[protein] = 3-O-(alpha-D-mannosyl)-L-seryl-[protein] + a di-trans,poly-cis-dolichyl phosphate + H(+) [RHEA:17377]
  a di-trans,poly-cis-dolichyl beta-D-mannosyl phosphate + L-threonyl-[protein] = 3-O-(alpha-D-mannosyl)-L-threonyl-[protein] + a di-trans,poly-cis-dolichyl phosphate + H(+) [RHEA:53396]
Member: dolichyl-phosphate beta-D-mannosyltransferase (EC 2.4.1.83). Genes: THASP1DRAFT_34952 (A0A4P9XMT8)
  a di-trans,poly-cis-dolichyl phosphate + GDP-alpha-D-mannose = a di-trans,poly-cis-dolichyl beta-D-mannosyl phosphate + GDP [RHEA:21184]
Member: dolichyl-diphosphooligosaccharide--protein glycotransferase (EC 2.4.99.18). Genes: THASP1DRAFT_32534 (A0A4P9XK74)
  a di-trans,poly-cis-dolichyl diphosphooligosaccharide + L-asparaginyl-[protein] = N(4)-(oligosaccharide-(1->4)-N-acetyl-beta-D-glucosaminyl-(1->4)-N-acetyl-beta-D-glucosaminyl)-L-asparaginyl-[protein] + a di-trans,poly-cis-dolichyl diphosphate + H(+) [RHEA:22980]
Member: GDP-Man:Man2GlcNAc2-PP-dolichol alpha-1,6-mannosyltransferase (EC 2.4.1.257); GDP-Man:Man1GlcNAc2-PP-dolichol alpha-1,3-mannosyltransferase (EC 2.4.1.132). Genes: THASP1DRAFT_17556 (A0A4P9XPC1)
  an alpha-D-Man-(1->3)-beta-D-Man-(1->4)-beta-D-GlcNAc-(1->4)-alpha-D-GlcNAc-diphospho-di-trans,poly-cis-dolichol + GDP-alpha-D-mannose = an alpha-D-Man-(1->3)-[alpha-D-Man-(1->6)]-beta-D-Man-(1->4)-beta-D-GlcNAc-(1->4)-alpha-D-GlcNAc-diphospho-di-trans,poly-cis-dolichol + GDP + H(+) [RHEA:29519]
  a beta-D-Man-(1->4)-beta-D-GlcNAc-(1->4)-alpha-D-GlcNAc-diphospho-di-trans,poly-cis-dolichol + GDP-alpha-D-mannose = an alpha-D-Man-(1->3)-beta-D-Man-(1->4)-beta-D-GlcNAc-(1->4)-alpha-D-GlcNAc-diphospho-di-trans,poly-cis-dolichol + GDP + H(+) [RHEA:29515]
Member: GDP-Man:Man3GlcNAc2-PP-dolichol alpha-1,2-mannosyltransferase (EC 2.4.1.131). Genes: THASP1DRAFT_13904 (A0A4P9XU23)
  an alpha-D-Man-(1->3)-[alpha-D-Man-(1->6)]-beta-D-Man-(1->4)-beta-D-GlcNAc-(1->4)-alpha-D-GlcNAc-diphospho-di-trans,poly-cis-dolichol + 2 GDP-alpha-D-mannose = an alpha-D-Man-(1->2)-alpha-D-Man-(1->2)-alpha-D-Man-(1->3)-[alpha-D-Man-(1->6)]-beta-D-Man-(1->4)-beta-D-GlcNAc-(1->4)-alpha-D-GlcNAc-diphospho-di-trans,poly-cis-dolichol + 2 GDP + 2 H(+) [RHEA:29523]
Member: dolichyl-P-Glc:Glc1Man9GlcNAc2-PP-dolichol alpha-1,3-glucosyltransferase (EC 2.4.1.265). Genes: THASP1DRAFT_28266 (A0A4P9XUN1)
  an alpha-D-Glc-(1->3)-alpha-D-Man-(1->2)-alpha-D-Man-(1->2)-alpha-D-Man-(1->3)-[alpha-D-Man-(1->2)-alpha-D-Man-(1->3)-[alpha-D-Man-(1->2)-alpha-D-Man-(1->6)]-alpha-D-Man-(1->6)]-beta-D-Man-(1->4)-beta-D-GlcNAc-(1->4)-alpha-D-GlcNAc-diphospho-di-trans,poly-cis-dolichol + a di-trans,poly-cis-dolichyl beta-D-glucosyl phosphate = an alpha-D-Glc-(1->3)-alpha-D-Glc-(1->3)-alpha-D-Man-(1->2)-alpha-D-Man-(1->2)-alpha-D-Man-(1->3)-[alpha-D-Man-(1->2)-alpha-D-Man-(1->3)-[alpha-D-Man-(1->2)-alpha-D-Man-(1->6)]-alpha-D-Man-(1->6)]-beta-D-Man-(1->4)-beta-D-GlcNAc-(1->4)-alpha-D-GlcNAc-diphospho-di-trans,poly-cis-dolichol + a di-trans,poly-cis-dolichyl phosphate + H(+) [RHEA:31307]
Other members. Genes: THASP1DRAFT_4774 (A0A4P9XHQ3), THASP1DRAFT_26314 (A0A4P9XIW6), THASP1DRAFT_31736 (A0A4P9XMG6), THASP1DRAFT_31077 (A0A4P9XML3), THASP1DRAFT_17325 (A0A4P9XMV4), THASP1DRAFT_29648 (A0A4P9XR63), THASP1DRAFT_29350 (A0A4P9XRY2), THASP1DRAFT_12948 (A0A4P9XVN2), THASP1DRAFT_21914 (A0A4P9XVR0), THASP1DRAFT_13200 (A0A4P9XXM6)
